Gut microbiome atlas model msp_1814: Synthesis and degradation of ketone bodies
Organism: unclassified Parabacteroides (metagenomic species pangenome msp_1814)
3 reactions.
The model file names no subsystems; reactions are grouped by the subsystem or pathway that their identifiers have in BiGG, VMH, KEGG or MetaCyc, so a group may be only a fragment of its pathway.

- HMG-CoA <=> Acetyl-CoA + Acetoacetate in the cytosol. (S)-3-Hydroxy-3-methylglutaryl-CoA acetoacetate-lyase (EC 4.1.3.4), no gene assigned.
- Succinyl-CoA + Acetoacetate <=> Succinate + Acetoacetyl-CoA in the cytosol. Succinyl-CoA:3-oxo-acid CoA-transferase (EC 2.8.3.5), no gene assigned.
- NAD + (R)-3-Hydroxybutanoate <=> NADH + H+ + Acetoacetate in the cytosol. (R)-3-Hydroxybutanoate:NAD+ oxidoreductase (EC 1.1.1.30), no gene assigned.